Organism: Setaria italica
Source: MapMan bin assignment (PLAZA 5.0)

Genes assigned to this bin (127):
Seita.3G278400, Seita.2G200100, Seita.7G285100, Seita.5G301200, Seita.3G154700, Seita.2G320600, Seita.2G138700, Seita.7G284800, Seita.3G331100, Seita.9G476600, Seita.2G079500, Seita.8G057800, Seita.6G063000, Seita.2G200200, Seita.4G115200, Seita.2G438400, Seita.7G132600, Seita.1G250900, Seita.2G213200, Seita.6G238400, Seita.2G289900, Seita.9G074800, Seita.8G101000, Seita.3G350800, Seita.5G382600,
Seita.1G281500, Seita.5G192400, Seita.3G051800, Seita.1G007400, Seita.5G239400, Seita.4G008000, Seita.2G351400, Seita.5G043900, Seita.5G286200, Seita.9G222100, Seita.4G173600, Seita.1G117000, Seita.5G008900, Seita.2G199800, Seita.7G125200, Seita.3G161500, Seita.5G290600, Seita.5G386900, Seita.7G307500, Seita.5G283200, Seita.6G168800, Seita.3G055800, Seita.7G284900, Seita.5G118900, Seita.5G034500,
Seita.2G286400, Seita.5G377100, Seita.3G408700, Seita.9G368500, Seita.3G402900, Seita.7G279500, Seita.5G355300, Seita.6G239700, Seita.5G135700, Seita.6G158000, Seita.5G028900, Seita.2G204300, Seita.7G167300, Seita.9G432200, Seita.1G077900, Seita.3G062200, Seita.1G120500, Seita.5G239300, Seita.3G223400, Seita.8G006900, Seita.6G097100, Seita.1G236400, Seita.1G309600, Seita.9G113200, Seita.3G079800,
Seita.1G344700, Seita.6G160100, Seita.9G160300, Seita.9G390800, Seita.3G232500, Seita.3G062400, Seita.9G204400, Seita.3G079100, Seita.7G030000, Seita.2G399900, Seita.9G384800, Seita.4G205800, Seita.3G217600, Seita.1G007300, Seita.8G153200, Seita.5G043800, Seita.3G142100, Seita.6G158800, Seita.9G544000, Seita.9G425100, Seita.6G154200, Seita.2G199900, Seita.5G274200, Seita.2G404100, Seita.5G119000,
Seita.3G333800, Seita.2G400600, Seita.1G250600, Seita.7G179600, Seita.2G140900, Seita.4G221900, Seita.7G161400, Seita.8G244100, Seita.1G324800, Seita.6G190300, Seita.7G219700, Seita.9G181600, Seita.5G398000, Seita.9G054400, Seita.5G025200, Seita.4G091600, Seita.8G237700, Seita.4G261400, Seita.7G188300, Seita.7G179800, Seita.5G087200, Seita.7G220500, Seita.4G086300, Seita.1G209100, Seita.6G211500,
Seita.9G171200, Seita.1G239400

MapMan bin: RNA biosynthesis > transcriptional regulation > MYB  transcription factor superfamily > transcription factor (MYB)
Identifier: 15.5.2.1
Parent bin: RNA biosynthesis > transcriptional regulation > MYB  transcription factor superfamily
